One subsystem of 1852364.3 (emmamglass/ProbioticsAndWomensHealth), a genome-scale metabolic model of Enterococcus timonensis: 6 reactions and 10 genes.
The model file names no subsystems; reactions are grouped by the subsystem or pathway that their identifiers have in BiGG, VMH, KEGG or MetaCyc, so a group may be only a fragment of its pathway.
The model names genes by KEGG entries, such as lagg:B0E33_10030. These are probably homologs, not this organism's own genes.

reaction | equation | compartment | EC | gene rule | PMID
Acylamide aminohydrolase | Benzamide + H2O → Benzoate + NH3 | cytosol | 3.5.1.4 | lagg:B0E33_10030 or vei:Veis_0353 or fbt:D770_25305 | -
Benzoyl phosphate phosphohydrolase | Benzoyl phosphate + H2O → Phosphate + H+ + Benzoate | cytosol | 3.6.1.7 | ess:ATZ33_05255 | -
vanillin:NAD oxidoreductase | Vanillin + H2O + NAD ⇌ Vanillate + NADH + 2 H+ | cytosol | 1.2.1.67 | phr:C6569_00880 or pstg:E8M01_18255 | -
4-Nitrophenylphosphatase | 4-Nitrophenyl phosphate + H2O ⇌ PNP + Phosphate | cytosol | 3.1.3.1, 3.1.3.2, 3.1.3.41 | lrm:LRC_14540 or ega:AL523_08210 | -
rxn07541 | o-Nitrobenzoate + 2 NADPH + 2 H+ ⇌ o-Hydroxylaminobenzoate + H2O + 2 NADP | cytosol | 1.7.1.- | ag:BAF56676 | -
(S)-2-Hydroxy-2-Phenylacetate:Acceptor 2-Oxidoreductase | (S)-Mandelate + FMN ⇌ Benzoylformate + FMNH2 | cytosol | 1.1.99.31 | bhm:D558_0941 | -

Genes: lagg:B0E33_10030, vei:Veis_0353, fbt:D770_25305, ess:ATZ33_05255, phr:C6569_00880, pstg:E8M01_18255, lrm:LRC_14540, ega:AL523_08210, ag:BAF56676, bhm:D558_0941

Subsystem: Aminobenzoate degradation